Pathway: Citrate cycle (TCA cycle) - Stutzerimonas kunmingensis
KEGG pathway pkg00020
Organism: Stutzerimonas kunmingensis (Prokaryotes > Bacteria > other Gammaproteobacteria > Stutzerimonas)
Genes are placed on KEGG's reference pathway by orthology. The organism may not use every step.
Class: Metabolism > Carbohydrate metabolism

Citrate cycle (TCA cycle, Krebs cycle) (module M00009, complete in this genome):
(1) Acetyl-CoA + Oxaloacetate <=> Citrate. Citrate + CoA <=> Acetyl-CoA + H2O + Oxaloacetate (R00351, EC 2.3.3.1, 2.3.3.5). Catalysed by citrate synthase: gltA (LW136_10530); 2-methylcitrate synthase: prpC (LW136_11395).
(2) Citrate <=> Isocitrate. Citrate <=> cis-Aconitate + H2O (R01325, EC 4.2.1.3). Catalysed by aconitate hydratase 2 / 2-methylisocitrate dehydratase: acnB (LW136_11450); aconitate hydratase A / 2-methylisocitrate dehydratase: acnA (LW136_10420). Then: Isocitrate <=> cis-Aconitate + H2O (R01900, EC 4.2.1.3). Catalysed by aconitate hydratase 2 / 2-methylisocitrate dehydratase: acnB; aconitate hydratase A / 2-methylisocitrate dehydratase: acnA. Alternatively: Citrate <=> Isocitrate (R01324, EC 4.2.1.3). Catalysed by aconitate hydratase 2 / 2-methylisocitrate dehydratase: acnB; aconitate hydratase A / 2-methylisocitrate dehydratase: acnA.
(3) Isocitrate => 2-Oxoglutarate. Isocitrate + NADP+ <=> Oxalosuccinate + NADPH + H+ (R01899, EC 1.1.1.42). Catalysed by isocitrate dehydrogenase: icd (LW136_12860), LW136_12865. Then: Oxalosuccinate <=> 2-Oxoglutarate + CO2 (R00268, EC 1.1.1.42). Catalysed by isocitrate dehydrogenase: icd, LW136_12865. Alternatively: Isocitrate + NADP+ <=> 2-Oxoglutarate + CO2 + NADPH + H+ (R00267, EC 1.1.1.42). Catalysed by isocitrate dehydrogenase: icd, LW136_12865.
(4) 2-Oxoglutarate + Enzyme N6-(lipoyl)lysine => [Dihydrolipoyllysine-residue succinyltransferase] S-succinyldihydrolipoyllysine. 2-Oxoglutarate + Thiamin diphosphate <=> 3-Carboxy-1-hydroxypropyl-ThPP + CO2 (R00621, EC 1.2.4.2). Catalysed by 2-oxoglutarate dehydrogenase E1 component: LW136_10555. Then: 3-Carboxy-1-hydroxypropyl-ThPP + Enzyme N6-(lipoyl)lysine <=> [Dihydrolipoyllysine-residue succinyltransferase] S-succinyldihydrolipoyllysine + Thiamin diphosphate (R03316, EC 1.2.4.2). Catalysed by 2-oxoglutarate dehydrogenase E1 component: LW136_10555. Alternatively: 2-Oxoglutarate + Enzyme N6-(lipoyl)lysine <=> [Dihydrolipoyllysine-residue succinyltransferase] S-succinyldihydrolipoyllysine + CO2 (R01700, EC 1.2.4.2). Catalysed by 2-oxoglutarate dehydrogenase E1 component: LW136_10555.
(5) [Dihydrolipoyllysine-residue succinyltransferase] S-succinyldihydrolipoyllysine <=> Succinyl-CoA + Enzyme N6-(dihydrolipoyl)lysine. Succinyl-CoA + Enzyme N6-(dihydrolipoyl)lysine <=> CoA + [Dihydrolipoyllysine-residue succinyltransferase] S-succinyldihydrolipoyllysine (R02570, EC 2.3.1.61). Catalysed by 2-oxoglutarate dehydrogenase E2 component (dihydrolipoamide succinyltransferase): odhB (LW136_10560).
(6) Enzyme N6-(dihydrolipoyl)lysine <=> Enzyme N6-(lipoyl)lysine. Enzyme N6-(dihydrolipoyl)lysine + NAD+ <=> Enzyme N6-(lipoyl)lysine + NADH + H+ (R07618, EC 1.8.1.4). Catalysed by dihydrolipoyl dehydrogenase: lpdA (LW136_10565).
(7) Succinyl-CoA <=> Succinate. ATP + Succinate + CoA <=> ADP + Orthophosphate + Succinyl-CoA (R00405, EC 6.2.1.5). Catalysed by succinyl-CoA synthetase alpha subunit: sucD (LW136_10575); succinyl-CoA synthetase beta subunit: sucC (LW136_10570). Alternatively: Succinyl-CoA + Acetate <=> Acetyl-CoA + Succinate (R10343, EC 2.8.3.18). Catalysed by succinyl-CoA:acetate CoA-transferase: LW136_02625, LW136_15645.
(8) Succinate <=> Fumarate. Quinone + Succinate <=> Hydroquinone + Fumarate (R02164, EC 1.3.5.1). Catalysed by succinate dehydrogenase flavoprotein subunit: sdhA (LW136_10545); succinate dehydrogenase iron-sulfur subunit: LW136_10550; succinate dehydrogenase cytochrome b subunit: sdhC (LW136_10535); succinate dehydrogenase membrane anchor subunit: sdhD (LW136_10540).
(9) Fumarate <=> (S)-Malate. (S)-Malate <=> Fumarate + H2O (R01082, EC 4.2.1.2). Catalysed by fumarate hydratase, class I: LW136_16545; fumarate hydratase, class II: LW136_09605.
(10) (S)-Malate => Oxaloacetate. (S)-Malate + Quinone <=> Oxaloacetate + Hydroquinone (R00361, EC 1.1.5.4). Catalysed by malate dehydrogenase (quinone): mqo (LW136_16765).

Pyruvate oxidation, pyruvate => acetyl-CoA (module M00307, complete in this genome):
(1) Pyruvate + Thiamin diphosphate => 2-(alpha-Hydroxyethyl)thiamine diphosphate. Pyruvate + Thiamin diphosphate <=> 2-(alpha-Hydroxyethyl)thiamine diphosphate + CO2 (R00014, EC 1.2.4.1). Catalysed by pyruvate dehydrogenase E1 component: aceE (LW136_02165).
(2) 2-(alpha-Hydroxyethyl)thiamine diphosphate + Enzyme N6-(lipoyl)lysine <=> [Dihydrolipoyllysine-residue acetyltransferase] S-acetyldihydrolipoyllysine + Thiamin diphosphate (R03270, EC 1.2.4.1). Catalysed by pyruvate dehydrogenase E1 component: aceE.
(3) [Dihydrolipoyllysine-residue acetyltransferase] S-acetyldihydrolipoyllysine <=> Acetyl-CoA + Enzyme N6-(dihydrolipoyl)lysine. Acetyl-CoA + Enzyme N6-(dihydrolipoyl)lysine <=> CoA + [Dihydrolipoyllysine-residue acetyltransferase] S-acetyldihydrolipoyllysine (R02569, EC 2.3.1.12). Catalysed by pyruvate dehydrogenase E2 component (dihydrolipoyllysine-residue acetyltransferase): aceF (LW136_02160).
  Alternative to steps 1-3: Pyruvate => Acetyl-CoA. Pyruvate + CoA + NAD+ <=> Acetyl-CoA + CO2 + NADH + H+ (R00209, EC 1.2.1.104). Catalysed by pyruvate dehydrogenase E1 component: aceE; dihydrolipoyl dehydrogenase: lpdA; pyruvate dehydrogenase E2 component (dihydrolipoyllysine-residue acetyltransferase): aceF.
(4) Enzyme N6-(dihydrolipoyl)lysine <=> Enzyme N6-(lipoyl)lysine. Reaction R07618 (lpdA), as in step 6 of module M00009.

Further reactions:
  Oxaloacetate => Phosphoenolpyruvate. ATP + Oxaloacetate <=> ADP + Phosphoenolpyruvate + CO2 (R00341, EC 4.1.1.49). Catalysed by phosphoenolpyruvate carboxykinase (ATP): LW136_20790.
  Pyruvate => Oxaloacetate. ATP + Pyruvate + HCO3- <=> ADP + Orthophosphate + Oxaloacetate (R00344, EC 6.4.1.1). Catalysed by pyruvate carboxylase subunit A: LW136_21375; pyruvate carboxylase subunit B: oadA (LW136_21370).

Modules complete in this genome:
  Citrate cycle, first carbon oxidation, oxaloacetate => 2-oxoglutarate (M00010)
  Citrate cycle, second carbon oxidation, 2-oxoglutarate => oxaloacetate (M00011)
  Gluconeogenesis, oxaloacetate => fructose-6P (M00003)
  Citrate cycle (TCA cycle, Krebs cycle) (M00009)
  Pyruvate oxidation, pyruvate => acetyl-CoA (M00307)
  Methylcitrate cycle (M00982)
